Organism: Solanum tuberosum
Source: MapMan bin assignment (Mercator4 v7, UniTato)

Genes assigned to this bin (3):
- Soltu.DM.03G036070
- Soltu.DM.06G022790
- Soltu.DM.12G009770

MapMan bin: Protein biosynthesis > ribosome biogenesis > large ribosomal subunit (LSU) > LSU proteome > component *(eL28)
Identifier: 17.1.2.1.29
Parent bin: Protein biosynthesis > ribosome biogenesis > large ribosomal subunit (LSU) > LSU proteome
